Organism: Oryza sativa ssp. indica
Source: MapMan bin assignment (PLAZA 5.0)

Genes assigned to this bin (2):
- OsR498G0306967100.01
- OsR498G0714609300.01

MapMan bin: Chromatin organisation > post-translational histone modification > histone lysine methylation > COMPASS histone trimethylation complex > component WDR5
Identifier: 12.3.3.1.3
Parent bin: Chromatin organisation > post-translational histone modification > histone lysine methylation > COMPASS histone trimethylation complex
